A KEGG organism pathway
Organism: Corynebacterium comes (Prokaryotes > Bacteria > Actinomycetota > Corynebacterium)
Derived from the reference map by orthology, which does not show that the pathway is active here.

Genes:
* rnc (CETAM_08425): Ribonuclease 3 [K03685; EC 3.1.26.3]
* orn (CETAM_10600): Oligoribonuclease [K13288; EC 3.1.-.-]

Name of this pathway: Ribosome biogenesis in eukaryotes - Corynebacterium comes
KEGG pathway ccoe03008
Class: Genetic Information Processing > Translation

Ribosomes are the cellular factories responsible for making proteins. In eukaryotes, ribosome biogenesis involves the production and correct assembly of four rRNAs and about 80 ribosomal proteins. It requires hundreds of factors not present in the mature particle. In the absence of these proteins, ribosome biogenesis is stalled and cell growth is terminated even under optimal growth conditions. The primary pre-rRNA transcript is assembled into the 90S pre-ribosome, which contains both 40S and 60S assembly factors. Within this complex, the pre-rRNA is cleaved. pre-60S ribosomes are subjected to several sequential processing steps in the nucleoplasm involving numerous assembly intermediates before it is exported to the cytoplasm and matured into the 60S ribosomal subunit. The pre-40S ribosome is matured to the small ribosomal subunit in the cytoplasm by cleavage.
